A KEGG organism pathway
Organism: Remersonia thermophila (Eukaryotes > Fungi > Ascomycetes > Sordariomycetes)
Projected from a reference pathway through KEGG orthologs, so not all of it need apply to this organism.

Genes
VTJ83DRAFT_799 (98129125): glycerol-3-phosphate dehydrogenase (NAD+) [K00006; EC 1.1.1.8]
VTJ83DRAFT_1233 (98122014): malate dehydrogenase [K00026; EC 1.1.1.37]
VTJ83DRAFT_5192 (98126409): malate dehydrogenase [K00026; EC 1.1.1.37]
VTJ83DRAFT_7430 (98128896): isocitrate dehydrogenase [K00031; EC 1.1.1.42]
VTJ83DRAFT_6381 (98127730): glutathione reductase (NADPH) [K00383; EC 1.8.1.7]
VTJ83DRAFT_3288 (98124293): kynurenine 3-monooxygenase [K00486; EC 1.14.13.9]
VTJ83DRAFT_5036 (98126236): carnitine O-acetyltransferase [K00624; EC 2.3.1.7]
VTJ83DRAFT_6579 (98127949): carnitine O-acetyltransferase [K00624; EC 2.3.1.7]
VTJ83DRAFT_3494 (98124522): arsenite/tail-anchored protein-transporting ATPase [K01551; EC 7.3.2.7, 7.3.-.-]
VTJ83DRAFT_1667 (98122495): malate synthase [K01638; EC 2.3.3.9]
VTJ83DRAFT_6745 (98128134): citrate synthase [K01647; EC 2.3.3.1]
VTJ83DRAFT_3843 (98124910): homoaconitate hydratase [K01705; EC 4.2.1.36]
VTJ83DRAFT_5043 (98126244): cysteine-S-conjugate beta-lyase [K01760; EC 4.4.1.13]
VTJ83DRAFT_4728 (98125893): long-chain-fatty-acid---CoA ligase [K01897; EC 6.2.1.3]
VTJ83DRAFT_6742 (98128131): long-chain-fatty-acid---CoA ligase [K01897; EC 6.2.1.3]
VTJ83DRAFT_7163 (98128599): long-chain-fatty-acid---CoA ligase [K01897; EC 6.2.1.3]
VTJ83DRAFT_2755 (98123704): catalase [K03781; EC 1.11.1.6]
VTJ83DRAFT_955 (98129299): catalase [K03781; EC 1.11.1.6]
VTJ83DRAFT_6902 (98128309): solute carrier family 25 (mitochondrial adenine nucleotide translocator), member 4/5/6/31 [K05863]
VTJ83DRAFT_851 (98129184): mitofusin 2 [K06030; EC 3.6.5.-]
VTJ83DRAFT_396 (98125039): peroxin-2 [K06664; EC 2.3.2.27, 2.3.2.36]
VTJ83DRAFT_1023 (98121781): developmentally-regulated GTP-binding protein 1 [K06944; EC 3.6.5.-]
VTJ83DRAFT_3479 (98124505): protein transport protein SEC61 subunit gamma and related proteins [K07342]
VTJ83DRAFT_5234 (98126456): acetyl-CoA acyltransferase 1 [K07513; EC 2.3.1.16]
VTJ83DRAFT_5325 (98126557): acetyl-CoA acyltransferase 1 [K07513; EC 2.3.1.16]
VTJ83DRAFT_5436 (98126680): acetyl-CoA acyltransferase 1 [K07513; EC 2.3.1.16]
VTJ83DRAFT_3066 (98124050): solute carrier family 27 (fatty acid transporter), member 1/4 [K08745; EC 6.2.1.-]
VTJ83DRAFT_4111 (98125209): solute carrier family 27 (fatty acid transporter), member 1/4 [K08745; EC 6.2.1.-]
VTJ83DRAFT_306 (98124043): protein transport protein SEC61 subunit beta [K09481]
VTJ83DRAFT_473 (98125895): peroxin-4 [K10689; EC 2.3.2.23]
VTJ83DRAFT_3841 (98124908): protein transport protein SEC61 subunit alpha [K10956]
VTJ83DRAFT_63 (98127639): programmed cell death 6-interacting protein [K12200]
VTJ83DRAFT_4700 (98125863): 2,4-dienoyl-CoA reductase [(3E)-enoyl-CoA-producing], peroxisomal [K13237; EC 1.3.1.124]
VTJ83DRAFT_1533 (98122347): peroxin-16 [K13335]
VTJ83DRAFT_2562 (98123490): peroxin-3 [K13336]
VTJ83DRAFT_3968 (98125048): peroxin-19 [K13337]
VTJ83DRAFT_2370 (98123277): peroxin-1 [K13338; EC 3.6.4.-]
VTJ83DRAFT_479 (98125961): peroxin-6 [K13339; EC 3.6.4.-]
VTJ83DRAFT_4917 (98126103): peroxin-7 [K13341]
VTJ83DRAFT_1933 (98122791): peroxin-5 [K13342]
VTJ83DRAFT_5596 (98126857): peroxin-14 [K13343]
VTJ83DRAFT_457 (98125717): peroxin-13 [K13344]
VTJ83DRAFT_4744 (98125911): peroxin-12 [K13345]
VTJ83DRAFT_292 (98123887): peroxin-10 [K13346; EC 2.3.2.27]
VTJ83DRAFT_6262 (98127598): solute carrier family 25 (peroxisomal adenine nucleotide transporter), member 17 [K13354]
VTJ83DRAFT_942 (98129285): solute carrier family 25 (peroxisomal adenine nucleotide transporter), member 17 [K13354]
VTJ83DRAFT_5128 (98126338): aspartate aminotransferase, cytoplasmic [K14454; EC 2.6.1.1]
VTJ83DRAFT_4181 (98125286): multifunctional beta-oxidation protein [K14729; EC 4.2.1.-, 1.1.1.-]
VTJ83DRAFT_2102 (98122980): dynamin 1-like protein [K17065; EC 3.6.5.5]
VTJ83DRAFT_5912 (98127209): receptor expression-enhancing protein 5/6 [K17279]
VTJ83DRAFT_4762 (98125931): mitochondrial fission 1 protein [K17969]
VTJ83DRAFT_4322 (98125443): mitochondrial division protein 1 [K17970]
VTJ83DRAFT_4021 (98125109): oxalate---CoA ligase [K22133; EC 6.2.1.8]
VTJ83DRAFT_2445 (98123360): mitochondrial pyruvate carrier 1 [K22138]
VTJ83DRAFT_4155 (98125257): mitochondrial pyruvate carrier 1 [K22138]
VTJ83DRAFT_3882 (98124953): mitochondrial pyruvate carrier 2 [K22139]

This pathway is Peroxisome - yeast - Remersonia thermophila.
KEGG pathway rthe04149
Class: Cellular Processes > Transport and catabolism

Peroxisomes are dynamic organelles essential for fatty acid beta-oxidation and hydrogen peroxide detoxification. Biogenesis occurs via two co-existing pathways. In growth and division, pre-existing peroxisomes import PMPs post-translationally from the cytosol, mainly via the Pex19-Pex3 system (direct pathway). Matrix proteins are imported via PTS1 (receptor Pex5) or PTS2 (Pex7 with co-receptor). Receptors recycle via mono-ubiquitination and the AAA ATPases Pex1/Pex6. Peroxisome elongation and fission are driven by the Pex11 family proteins, Fis1, and Dnm1. In de novo biogenesis (when peroxisomes are absent), certain PMPs insert into the ER (via Sec61 or GET pathway), sort to pre-peroxisomal ER domains, and bud as pre-peroxisomal vesicles (ppVs). Distinct ppV populations fuse to form import-competent peroxisomes. The Pex30 family proteins help regulate ER shaping and ppV formation. Pex11 and Pex30 family proteins also mediate peroxisome-organelle membrane contact sites. The system is highly flexible, allowing rapid adaptation to metabolic needs.
